One subsystem of fwgem Scytosiphon promiscuus MALE, a genome-scale metabolic model of Scytosiphon promiscuus: 16 reactions and 26 genes.

reaction | equation | compartment | EC | gene rule | PMID
3-oxo-meristoyl-[acyl-carrier protein] reductase | a 3-oxotetradecanoyl-[acp] + NADPH + H+ => a (3R)-3-hydroxytetradecanoyl-[acp] + NADP+ | cytosol | - | (S_promiscuus_M_contig3_8888_1) or (S_promiscuus_M_contig2_4855_1) or (S_promiscuus_M_contig2_5142_1) or (S_promiscuus_M_contig35_10985_1) or (S_promiscuus_M_contig35_10869_1) | -
(3R)-3-Hydroxypalmitoyl-[acyl-carrier-protein] hydro-lyase | a (3R)-3-hydroxytetradecanoyl-[acp] => a (2E)-tetradec-2-enoyl-[acp] + H2O | cytosol | - | S_promiscuus_M_contig3_9452_1 | -
trans tetradec-2-enoyl-[acp] reductase | a (2E)-tetradec-2-enoyl-[acp] + NADH + H+ => a myristoyl-[acp] + NAD+ | cytosol | - | (S_promiscuus_M_contig26_7769_1) or (S_promiscuus_M_contig1_724_1) or (S_promiscuus_M_contig49_14238_1) | -
3-oxo-palmitoyl-[acyl-carrier protein] synthase | a myristoyl-[acp] + a malonyl-[acp] + H+ => a 3-oxohexadecanoyl-[acp] + CO2 + a soluble [acyl-carrier protein] | cytosol | - | (S_promiscuus_M_contig1_688_1) or (S_promiscuus_M_contig13_2202_1) or (S_promiscuus_M_contig5_14941_1) | -
3-oxo-palmitoyl-[acyl-carrier protein] reductase | a 3-oxohexadecanoyl-[acp] + NADPH + H+ => a (3R)-3-hydroxyhexadecanoyl-[acp] + NADP+ | cytosol | - | (S_promiscuus_M_contig3_8888_1) or (S_promiscuus_M_contig2_4855_1) or (S_promiscuus_M_contig2_5142_1) or (S_promiscuus_M_contig35_10985_1) or (S_promiscuus_M_contig35_10869_1) | -
(3R)-3-hydroxypalmitoyl-[acyl-carrier protein] hydro-lyase (hexadec-2-enoyl-[acyl-carrier protein]-forming) | a (3R)-3-hydroxyhexadecanoyl-[acp] => H2O + a (2E)-hexadec-2-enoyl-[acp] | cytosol | - | S_promiscuus_M_contig3_9452_1 | -
trans hexadecenoyl-[acp] reductase | a (2E)-hexadec-2-enoyl-[acp] + NADH + H+ => a palmitoyl-[acp] + NAD+ | cytosol | - | (S_promiscuus_M_contig26_7769_1) or (S_promiscuus_M_contig1_724_1) or (S_promiscuus_M_contig49_14238_1) | -
3-oxo-stearoyl-[acyl-carrier protein] synthase | a palmitoyl-[acp] + a malonyl-[acp] + H+ => a 3-oxooctadecanoyl-[acp] + CO2 + a soluble [acyl-carrier protein] | cytosol | - | S_promiscuus_M_contig1_688_1 | -
3-oxo-stearoyl-[acyl-carrier protein] reductase | H+ + a 3-oxooctadecanoyl-[acp] + NADPH => a (3R)-3-hydroxyoctadecanoyl-[acp] + NADP+ | cytosol | - | (S_promiscuus_M_contig3_8888_1) or (S_promiscuus_M_contig2_4855_1) or (S_promiscuus_M_contig2_5142_1) or (S_promiscuus_M_contig35_10985_1) or (S_promiscuus_M_contig35_10869_1) | -
3-hydroxystearoyl-[acyl-carrier protein] dehydratase | a (3R)-3-hydroxyoctadecanoyl-[acp] => a (2E)-octadec-2-enoyl-[acp] + H2O | cytosol | - | S_promiscuus_M_contig3_9452_1 | -
6-O-mycolyl-trehalose-6-phosphatase | 6-O-α-mycolyl-trehalose 6-phosphate + H2O => α, α'-trehalose 6-α-mycolate + phosphate | cytosol | - | (S_promiscuus_M_contig3_9434_1) or (S_promiscuus_M_contig29_8511_1) or (S_promiscuus_M_contig39_11786_1) or (S_promiscuus_M_contig20_5875_1) or (S_promiscuus_M_contig45_13677_1) or (S_promiscuus_M_contig3_9287_1) or (S_promiscuus_M_contig21_6260_1) or (S_promiscuus_M_contig10_932_1) or (S_promiscuus_M_contig10_936_1) or (S_promiscuus_M_contig55_15555_1) | -
6-O-cis-methoxy-mycolyl-trehalose-6-phosphatase | 6-O-cis-methoxy-mycolyl-trehalose 6-phosphate + H2O => trehalose-cis-methoxy-mono-mycolate + phosphate | cytosol | - | (S_promiscuus_M_contig20_5875_1) or (S_promiscuus_M_contig39_11786_1) or (S_promiscuus_M_contig3_9287_1) or (S_promiscuus_M_contig10_936_1) or (S_promiscuus_M_contig55_15555_1) or (S_promiscuus_M_contig29_8511_1) or (S_promiscuus_M_contig10_932_1) or (S_promiscuus_M_contig3_9434_1) or (S_promiscuus_M_contig21_6260_1) or (S_promiscuus_M_contig45_13677_1) | -
6-O-trans-methoxy-mycolyl-trehalose-6-phosphatase | 6-O-trans-methoxy-mycolyl-trehalose 6-phosphate + H2O => trehalose-trans-methoxy-mono-mycolate + phosphate | cytosol | - | (S_promiscuus_M_contig3_9434_1) or (S_promiscuus_M_contig29_8511_1) or (S_promiscuus_M_contig39_11786_1) or (S_promiscuus_M_contig20_5875_1) or (S_promiscuus_M_contig45_13677_1) or (S_promiscuus_M_contig3_9287_1) or (S_promiscuus_M_contig21_6260_1) or (S_promiscuus_M_contig10_932_1) or (S_promiscuus_M_contig10_936_1) or (S_promiscuus_M_contig55_15555_1) | -
6-O-cis-keto-mycolyl-trehalose-6-phosphatase | 6-O-cis-keto-mycolyl-trehalose 6-phosphate + H2O => trehalose-cis-keto-mono-mycolate + phosphate | cytosol | - | (S_promiscuus_M_contig3_9434_1) or (S_promiscuus_M_contig29_8511_1) or (S_promiscuus_M_contig39_11786_1) or (S_promiscuus_M_contig20_5875_1) or (S_promiscuus_M_contig45_13677_1) or (S_promiscuus_M_contig3_9287_1) or (S_promiscuus_M_contig21_6260_1) or (S_promiscuus_M_contig10_932_1) or (S_promiscuus_M_contig10_936_1) or (S_promiscuus_M_contig55_15555_1) | -
6-O-trans-keto-mycolyl-trehalose-6-phosphatase | 6-O-trans-keto-mycolyl-trehalose 6-phosphate + H2O => trehalose-trans-keto-mono-mycolate + phosphate | cytosol | - | (S_promiscuus_M_contig3_9434_1) or (S_promiscuus_M_contig29_8511_1) or (S_promiscuus_M_contig39_11786_1) or (S_promiscuus_M_contig20_5875_1) or (S_promiscuus_M_contig45_13677_1) or (S_promiscuus_M_contig3_9287_1) or (S_promiscuus_M_contig21_6260_1) or (S_promiscuus_M_contig10_932_1) or (S_promiscuus_M_contig10_936_1) or (S_promiscuus_M_contig55_15555_1) | -
cerotoyl-CoA carboxylase | ATP + cerotoyl-CoA + hydrogencarbonate => 2-carboxycerotoyl-CoA + ADP + phosphate + H+ | cytosol | - | (S_promiscuus_M_contig57_15786_1) or (S_promiscuus_M_contig9_19088_1) or (S_promiscuus_M_contig2_5530_1) or (S_promiscuus_M_contig31_9952_1) | -

Subsystem: mycolate biosynthesis